MapMan bin: Protein modification > targeting peptide maturation > mitochondrion
Species: Utricularia gibba
Database: MapMan bin assignment (PLAZA 5.0)
Identifier: 18.11.2
Parent bin: Protein modification > targeting peptide maturation
Child terms with annotated genes: Protein modification > targeting peptide maturation > mitochondrion > IMP inner mitochondrial membrane signal peptidase heterodimer (3); Protein modification > targeting peptide maturation > mitochondrion > MPP mitochondrial signal peptidase heterodimer (3); Protein modification > targeting peptide maturation > mitochondrion > preprotein processing peptidase (ICP55) (3); Protein modification > targeting peptide maturation > mitochondrion > mitochondrial intermediate peptidase (OCT1/MIP) (1); Protein modification > targeting peptide maturation > mitochondrion > preprotein processing peptidase (ATP23) (1); Protein modification > targeting peptide maturation > mitochondrion > targeting peptid degrading peptidase (PreP) (1)

Protein modification > targeting peptide maturation > mitochondrion > IMP inner mitochondrial membrane signal peptidase heterodimer (3):
unitig_8.g3551 unitig_62.g23291 unitig_748.g7516

Protein modification > targeting peptide maturation > mitochondrion > MPP mitochondrial signal peptidase heterodimer (3):
unitig_0.g598 unitig_60.g25480 unitig_747.g21845

Protein modification > targeting peptide maturation > mitochondrion > preprotein processing peptidase (ICP55) (3):
- unitig_26.g9166
- unitig_42.g32306
- unitig_899.g14747

Protein modification > targeting peptide maturation > mitochondrion > mitochondrial intermediate peptidase (OCT1/MIP) (1):
unitig_46.g18766

Protein modification > targeting peptide maturation > mitochondrion > preprotein processing peptidase (ATP23) (1):
- unitig_21.g20275

Protein modification > targeting peptide maturation > mitochondrion > targeting peptid degrading peptidase (PreP) (1):
- unitig_21.g20751
